Organism: Magnolia biondii
Source: MapMan bin assignment (PLAZA 5.0)

MSH2-x heterodimer components (3):
MBI18_g09768_MAGBIO, MBI19_g17401_MAGBIO, MBI19_g33852_MAGBIO

MLH1-PMS1 heterodimer (1):
MBI03_g18676_MAGBIO

MapMan bin: DNA damage response > mismatch repair (MMR)
Identifier: 14.7
Parent bin: DNA damage response
Child terms with annotated genes: DNA damage response > mismatch repair (MMR) > MSH2-x mismatch repair heterodimer components (3); DNA damage response > mismatch repair (MMR) > MLH1-PMS1 heterodimer (1)
